beta-Alanine metabolism - Serratia nevei
KEGG pathway snev00410
Organism: Serratia nevei (Prokaryotes > Bacteria > Enterobacteria > Serratia)
Projected from a reference pathway through KEGG orthologs, so not all of it need apply to this organism.
Class: Metabolism > Metabolism of other amino acids

Reactions:
* Propenoyl-CoA <=> 3-Hydroxypropionyl-CoA. 3-Hydroxypropionyl-CoA <=> Propenoyl-CoA + H2O (R03045, EC 4.2.1.17). Catalysed by enoyl-CoA hydratase: OI978_16970; 3-hydroxyacyl-CoA dehydrogenase / enoyl-CoA hydratase / 3-hydroxybutyryl-CoA epimerase: fadJ (OI978_15020); 3-hydroxyacyl-CoA dehydrogenase / enoyl-CoA hydratase / 3-hydroxybutyryl-CoA epimerase / enoyl-CoA isomerase: fadB (OI978_05295).
* 3-Oxopropanoate => Acetyl-CoA. 3-Oxopropanoate + CoA + NAD+ <=> Acetyl-CoA + CO2 + NADH + H+ (R00705, EC 1.2.1.18, 1.2.1.27). Catalysed by malonate-semialdehyde dehydrogenase (acetylating) / methylmalonate-semialdehyde dehydrogenase: OI978_03745, OI978_07675.
* 3-Oxopropanoate => Acetyl-CoA. 3-Oxopropanoate + CoA + NADP+ <=> Acetyl-CoA + CO2 + NADPH + H+ (R00706, EC 1.2.1.18). Catalysed by malonate-semialdehyde dehydrogenase (acetylating) / methylmalonate-semialdehyde dehydrogenase: OI978_03745, OI978_07675.
* 3-Oxopropanoate <=> beta-Alanine. L-Alanine + 3-Oxopropanoate <=> Pyruvate + beta-Alanine (R00907, EC 2.6.1.18). Catalysed by beta-alanine--pyruvate transaminase: OI978_03740.
* beta-Alanine <=> 3-Oxopropanoate. beta-Alanine + 2-Oxoglutarate <=> 3-Oxopropanoate + L-Glutamate (R00908, EC 2.6.1.19). Catalysed by 4-aminobutyrate aminotransferase: OI978_09500; 4-aminobutyrate aminotransferase / (S)-3-amino-2-methylpropionate transaminase / 5-aminovalerate transaminase: OI978_00910.
* beta-Alanine => Pantothenate. ATP + (R)-Pantoate + beta-Alanine <=> AMP + Diphosphate + Pantothenate (R02473, EC 6.3.2.1). Catalysed by pantoate--beta-alanine ligase: panC (OI978_10875).
* L-Aspartate => beta-Alanine. L-Aspartate <=> beta-Alanine + CO2 (R00489, EC 4.1.1.11). Catalysed by aspartate 1-decarboxylase: panD (OI978_10870).
* 3-Ureidopropionate <=> beta-Alanine. 3-Ureidopropionate + H2O <=> beta-Alanine + CO2 + Ammonia (R00905, EC 3.5.1.6). Catalysed by beta-ureidopropionase / N-carbamoyl-L-amino-acid hydrolase: OI978_20725.
* Spermidine => 1,3-Diaminopropane + 4-Aminobutyraldehyde. Spermidine + Oxygen + H2O <=> 1,3-Diaminopropane + 4-Aminobutyraldehyde + Hydrogen peroxide (R01914, EC 1.5.99.6). Catalysed by spermidine dehydrogenase: OI978_13460.
* 4-Aminobutyraldehyde => 4-Aminobutanoate. 4-Aminobutyraldehyde + NAD+ + H2O <=> 4-Aminobutanoate + NADH + H+ (R02549, EC 1.2.1.19). Catalysed by aminobutyraldehyde dehydrogenase: OI978_13430, patD (OI978_13455).
